L-cysteine biosynthesis in Ascaris suum

Class: Amino-acid biosynthesis. Proteins placed by automatic annotation (unreviewed entries).

Sub-pathway: L-cysteine from L-homocysteine and L-serine
Step 1 of 2: cystathionine beta-synthase (EC 4.2.1.22). Genes: F1KY30
  L-homocysteine + L-serine = L,L-cystathionine + H2O [RHEA:10112]

Not placed at a step:
Other members. Genes: F1KV23
